Vesicle trafficking > Golgi-ER retrograde trafficking > Coat protein I (COPI) coatomer machinery > coat protein complex > cargo adaptor F-subcomplex > subunit gamma
Musa acuminata, MapMan bin assignment (PLAZA 5.0)

Identifier: 22.2.1.1.4.2
Parent bin: Vesicle trafficking > Golgi-ER retrograde trafficking > Coat protein I (COPI) coatomer machinery > coat protein complex > cargo adaptor F-subcomplex

Genes assigned to this bin (3):
- Ma08_g05080
- Ma07_g28340
- Ma03_g27280
